A KEGG organism pathway
Organism: Candidatus Nitrotoga sp. AM1P (Prokaryotes > Bacteria > Betaproteobacteria > Nitrotoga)
Derived from the reference map by orthology, which does not show that the pathway is active here.

Reaction sequence 1:
(1) L-Aspartate => Iminoaspartate. L-Aspartate + Oxygen <=> Iminoaspartate + Hydrogen peroxide (R00481, EC 1.4.3.16). Catalysed by L-aspartate oxidase: nadB (W01_05890).
(2) Iminoaspartate => Quinolinate. Quinolinate + 2 H2O + Orthophosphate <=> Iminoaspartate + Glycerone phosphate (R04292, EC 2.5.1.72). Catalysed by quinolinate synthase: nadA (W01_26280).
(3) Quinolinate => Nicotinate D-ribonucleotide. Nicotinate D-ribonucleotide + Diphosphate + CO2 <=> Quinolinate + 5-Phospho-alpha-D-ribose 1-diphosphate (R03348, EC 2.4.2.19). Catalysed by nicotinate-nucleotide pyrophosphorylase (carboxylating): nadC (W01_15550).
(4) Nicotinate D-ribonucleotide <=> Deamino-NAD+. ATP + Nicotinate D-ribonucleotide <=> Diphosphate + Deamino-NAD+ (R03005, EC 2.7.7.18). Catalysed by nicotinate-nucleotide adenylyltransferase: nadD (W01_16760).
(5) Deamino-NAD+ => NAD+. ATP + Deamino-NAD+ + L-Glutamine + H2O <=> AMP + Diphosphate + NAD+ + L-Glutamate (R00257, EC 6.3.5.1). Catalysed by NAD+ synthase (glutamine-hydrolysing): nadE (W01_11260).

Further reactions:
- Nicotinate D-ribonucleotide => Nicotinate D-ribonucleoside. Nicotinate D-ribonucleotide + H2O <=> Nicotinate D-ribonucleoside + Orthophosphate (R03346, EC 3.1.3.5). Catalysed by 5'-nucleotidase: W01_25820; 5'/3'-nucleotidase: surE (W01_03350).
- Nicotinamide D-ribonucleotide <=> NAD+. ATP + Nicotinamide D-ribonucleotide <=> Diphosphate + NAD+ (R00137, EC 2.7.7.18). Catalysed by nicotinate-nucleotide adenylyltransferase: nadD.
- NAD+ => NADP+. ATP + NAD+ <=> ADP + NADP+ (R00104, EC 2.7.1.23). Catalysed by NAD+ kinase: nadK (W01_24600).
- NAD+ <=> NADP+. NADPH + NAD+ + H+ <=> NADP+ + NADH + H+ (R13176, EC 7.1.1.1). Catalysed by proton-translocating NAD(P)+ transhydrogenase subunit alpha: pntAA (W01_07490), pntAB (W01_07500); proton-translocating NAD(P)+ transhydrogenase subunit beta: pntB (W01_07510).
- Nicotinamide D-ribonucleotide => Nicotinate D-ribonucleotide. Nicotinamide D-ribonucleotide + H2O <=> Nicotinate D-ribonucleotide + Ammonia (R02322, EC 3.5.1.42). Catalysed by nicotinamide-nucleotide amidase: W01_07930.
- Nicotinamide D-ribonucleotide => Nicotinamide-beta-riboside. Nicotinamide D-ribonucleotide + H2O <=> Nicotinamide-beta-riboside + Orthophosphate (R02323, EC 3.1.3.5). Catalysed by 5'-nucleotidase: W01_25820; 5'/3'-nucleotidase: surE.

Name of this pathway: Nicotinate and nicotinamide metabolism - Candidatus Nitrotoga sp. AM1P
KEGG pathway nim00760
Class: Metabolism > Metabolism of cofactors and vitamins

Modules complete in this genome:
- NAD biosynthesis, aspartate => quinolinate => NAD (M00115)
